RNA polymerase in Candidatus Izimaplasma bacterium HR1

Genome GCA_000755705.1 (Mycoplasmota); 8 of 16 orthologous groups present.

- RpoA, DNA-directed RNA polymerase, alpha subunit/40 kD subunit (COG0202): KQ51_00203 (AIO18106.1, 318 aa)
- RpoB, DNA-directed RNA polymerase, beta subunit/140 kD subunit (COG0085): KQ51_00153 (AIO18056.1, 1254 aa)
- RpoC, DNA-directed RNA polymerase, beta' subunit/160 kD subunit (COG0086): KQ51_00152 (AIO18055.1, 1235 aa)
- RpoD, DNA-directed RNA polymerase, sigma subunit (sigma70/sigma32) (COG0568): KQ51_01131 (AIO19008.1, 415 aa)
- RpoE, DNA-directed RNA polymerase specialized sigma subunit, sigma24 family (COG1595): KQ51_00162 (AIO18065.1, 180 aa), KQ51_00519 (AIO18402.1, 181 aa), KQ51_01078 (AIO18957.1, 173 aa)
- RpoE, DNA-directed RNA polymerase, delta subunit (COG3343): KQ51_00346 (AIO18234.1, 214 aa)
- RpoZ, DNA-directed RNA polymerase, subunit K/omega (COG1758): KQ51_01737 (AIO19611.1, 71 aa)
- RPC10, DNA-directed RNA polymerase, subunit RPC12/RpoP, contains C4-type Zn-finger (COG1996): KQ51_00097 (AIO18001.1, 459 aa)
Not found in this genome: RpoEps (COG5503), RpoF (COG1460), RpoN (COG1508), FliA (COG1191), RPB5 (COG2012), RPB7 (COG1095), RPB9 (COG1594), RPB11 (COG1761)
